Galactose metabolism - Deinococcus puniceus
KEGG pathway dpu00052
Organism: Deinococcus puniceus (Prokaryotes > Bacteria > Deinococcota > Deinococcus)
The steps and any description are KEGG's general ones. This genome's genes are matched to them by orthology.
Class: Metabolism > Carbohydrate metabolism

Galactose degradation, Leloir pathway, galactose => alpha-D-glucose-1P (module M00632, partly present)
1. D-Galactose <=> alpha-D-Galactose (R10619, EC 5.1.3.3). Catalysed by aldose 1-epimerase: SU48_11040.
2. alpha-D-Galactose => alpha-D-Galactose 1-phosphate. Reaction R01092. No gene is listed for this step.
3. alpha-D-Galactose 1-phosphate + UDP-glucose <=> UDP-alpha-D-galactose + D-Glucose 1-phosphate. Reaction R00955. No gene is listed for this step.
4. UDP-alpha-D-galactose <=> UDP-glucose. UDP-glucose <=> UDP-alpha-D-galactose (R00291, EC 5.1.3.2). Catalysed by UDP-glucose 4-epimerase: SU48_00235.

Further reactions
- D-Tagatose 6-phosphate <=> D-Tagatose 1,6-bisphosphate. D-Tagatose 6-phosphate + ATP <=> D-Tagatose 1,6-bisphosphate + ADP (R03236, EC 2.7.1.11). Catalysed by 6-phosphofructokinase 1: SU48_06810.
- D-Tagatose 6-phosphate <=> D-Tagatose 1,6-bisphosphate. CTP + D-Tagatose 6-phosphate <=> CDP + D-Tagatose 1,6-bisphosphate (R03237, EC 2.7.1.11). Catalysed by 6-phosphofructokinase 1: SU48_06810.
- D-Tagatose 6-phosphate <=> D-Tagatose 1,6-bisphosphate. UTP + D-Tagatose 6-phosphate <=> UDP + D-Tagatose 1,6-bisphosphate (R03238, EC 2.7.1.11). Catalysed by 6-phosphofructokinase 1: SU48_06810.
- D-Tagatose 6-phosphate <=> D-Tagatose 1,6-bisphosphate. ITP + D-Tagatose 6-phosphate <=> IDP + D-Tagatose 1,6-bisphosphate (R03239, EC 2.7.1.11). Catalysed by 6-phosphofructokinase 1: SU48_06810.
- alpha-D-Glucose <=> alpha-D-Glucose 6-phosphate. ATP + alpha-D-Glucose <=> ADP + alpha-D-Glucose 6-phosphate (R01786, EC 2.7.1.2). Catalysed by glucokinase: SU48_01495.
- Sucrose => D-Glucose + D-Fructose. Sucrose + H2O <=> D-Fructose + D-Glucose (R00801, EC 3.2.1.20). Catalysed by alpha-glucosidase: SU48_04655, SU48_05510, SU48_13635.
- D-Glucose 1-phosphate <=> alpha-D-Glucose 6-phosphate (R00959, EC 5.4.2.2). Catalysed by phosphoglucomutase: SU48_11485.

Compounds on the reference map, across all species
UDP-glucose; D-Glucose; UDP-alpha-D-galactose; D-Fructose 6-phosphate; Sucrose; D-Fructose; D-Glucose 1-phosphate; Glycerone phosphate; Glycerol; D-Glyceraldehyde 3-phosphate; D-Galactose; myo-Inositol; D-Mannose; Lactose; alpha-D-Glucose; alpha-D-Galactose 1-phosphate; Raffinose; D-Glyceraldehyde; alpha-D-Glucose 6-phosphate; D-Sorbitol; D-Tagatose; D-Galactonate; alpha-D-Galactose; D-Tagatose 6-phosphate; D-Galactose 6-phosphate; N-Acetyl-D-galactosamine; 2-Dehydro-3-deoxy-D-galactonate; alpha-D-Galactosyl-(1->3)-1D-myo-inositol; 2-Dehydro-3-deoxy-6-phospho-D-galactonate; Stachyose; Galactitol; D-Galactosamine; D-Galactono-1,5-lactone; D-Galactono-1,4-lactone; UDP-alpha-D-galactofuranose; D-Tagatose 1,6-bisphosphate; Lactose 6'-phosphate; Melibiitol; Epimelibiose; 3-beta-D-Galactosyl-sn-glycerol; Melibiose; D-Gal alpha 1->6D-Gal alpha 1->6D-Glucose; Galactan; Galactitol 1-phosphate; N-Acetyl-D-galactosamine 6-phosphate; D-Galactosamine 6-phosphate

Related pathways
- Glycolysis / Gluconeogenesis; Pentose phosphate pathway; Pentose and glucuronate interconversions; Fructose and mannose metabolism; Amino sugar and nucleotide sugar metabolism
